One subsystem of EMBL GEMs Halomonas halodenitrificans DSM 735, a genome-scale metabolic model of Halomonas halodenitrificans DSM 735: 78 reactions and 70 genes.
The model file names no subsystems; reactions are grouped by the subsystem or pathway that their identifiers have in BiGG, VMH, KEGG or MetaCyc, so a group may be only a fragment of its pathway.

- H2O + 2-Hydroxyhepta-2-4-dienedioate -> 2,4-Dihydroxyhept-2-enedioate in the cytosol. 2hh24dd hydratase, encoded by WP_051530345.1.
- 2,4-Dihydroxyhept-2-enedioate -> Pyruvate + Succinic semialdehyde in the cytosol. 2,4-dihydroxyhept-2-ene-1,7-dioic acid aldolase (EC 4.1.2.52), no gene assigned.
- 2-Dehydro-3-deoxy-D-galactonate 6-phosphate <-> Glyceraldehyde 3-phosphate + Pyruvate in the cytosol. 2-dehydro-3-deoxy-6-phosphogalactonate aldolase (EC 4.1.2.55), encoded by WP_027960415.1.
- Methylisocitrate <-> Pyruvate + Succinate in the cytosol. Methylisocitrate lyase (EC 4.1.3.30), encoded by WP_027961868.1.
- Succinyl-CoA + 3-Methylbutanoic acid <-> Succinate + Isovaleryl-CoA in the cytosol. 3-oxoacid CoA-transferase (Succinyl-CoA: 3-methylbutanoate), no gene assigned.
- 4-Methyl-2-oxopentanoate + CoA + Ferredoxin (oxidized form 4:2) <-> CO2 + H+ + Isovaleryl-CoA + Ferredoxin (reduced form 4:2) in the cytosol. 4-methyl-2-oxopentaoate dehydrogenase (ferredoxin), no gene assigned.
- (S)-3-Methyl-2-oxopentanoate + CoA + Ferredoxin (oxidized form 4:2) <-> CO2 + H+ + 2-Methylbutanoyl-CoA + Ferredoxin (reduced form 4:2) in the cytosol. 3-methyl-2-oxopentanoate dehydrogenase (ferredoxin), no gene assigned.
- Propanoyl-CoA + Succinate -> Propionate (n-C3:0) + Succinyl-CoA in the cytosol. Propanoyl-CoA: succinate CoA-transferase (EC 2.8.3.1), encoded by WP_027961025.1.
- ATP + CoA + Propionate (n-C3:0) -> ADP + Phosphate + Propanoyl-CoA in the cytosol. Acetate-CoA ligase (ADP-forming) (EC 6.2.1.13), encoded by WP_027960218.1.
- H2O + Oxaloacetate + Propanoyl-CoA -> 2-Methylcitrate + CoA + H+ in the cytosol. 2-methylcitrate synthase (EC 2.3.3.5), encoded by WP_027961867.1.
- 2-Methylcitrate -> Cis-2-Methylaconitate + H2O in the cytosol. 2-methylcitrate dehydratase (EC 4.2.1.79), encoded by WP_027961864.1.
- Cis-2-Methylaconitate + H2O <-> Methylisocitrate in the cytosol. 2-methylisocitrate dehydratase (EC 4.2.1.99), encoded by WP_027960352.1 or WP_027961042.1 or WP_027961866.1.
- Phosphate + Propanoyl-CoA -> CoA + Propanoyl phosphate in the cytosol. Phosphate acetyltransferase (EC 2.3.1.8), encoded by WP_027961542.1.
- ADP + Propanoyl phosphate <-> ATP + Propionate (n-C3:0) in the cytosol. Propionate kinase (EC 2.7.2.15), encoded by WP_027961541.1.
- Succinyl-CoA -> (S)-Methylmalonyl-CoA in the cytosol. Methylmalonyl-CoA mutase, no gene assigned.
- 5-Dehydro-D-gluconate + H+ + NADPH <-> D-Gluconate + NADP+ in the cytosol. 5-dehydro-D-gluconate reductase (EC 1.1.1.69), encoded by WP_027961750.1.
- ATP + D-Gluconate -> 6-Phospho-D-gluconate + ADP + H+ in the cytosol. Gluconokinase (EC 2.7.1.12), encoded by WP_027962251.1.
- D-Ribulose 5-phosphate <-> D-Arabinose 5-phosphate in the cytosol. Arabinose-5-phosphate isomerase (EC 5.3.1.13), encoded by WP_027960840.1.
- 1,4-alpha-D-glucan -> Maltohexaose in the cytosol. Alpha-amylase, no gene assigned.
- H2O + Maltohexaose -> D-Glucose + Maltopentaose in the cytosol. Maltodextrin glucosidase (maltohexaose) (EC 3.2.1.20), encoded by WP_027961365.1.
- H2O + Maltopentaose -> D-Glucose + Maltotetraose in the cytosol. Maltodextrin glucosidase (maltopentaose) (EC 3.2.1.74), encoded by WP_027961365.1.
- H2O + Maltotetraose -> D-Glucose + Maltotriose in the cytosol. Maltodextrin glucosidase (maltotetraose), encoded by WP_027961365.1.
- H2O + Maltotriose -> D-Glucose + Maltose in the cytosol. Maltodextrin glucosidase (maltotriose) (EC 3.2.1.20), encoded by WP_027961365.1.
- Trehalose <-> Maltose in the cytosol. Maltose trehalose isomerase (EC 5.4.99.16), no gene assigned.
- Acetoacetate + Acetyl-CoA -> Acetoacetyl-CoA + Acetate in the cytosol. Acetyl-CoA:acetoacetyl-CoA transferase (EC 2.8.3.8), encoded by WP_027962758.1 and WP_027962759.1.
- N-acetylmuramate 6-phosphate + H2O -> N-Acetyl-D-glucosamine 6-phosphate + D-Lactate in the cytosol. N-acetylmuramate 6-phosphate hydrolase (EC 4.2.1.126), no gene assigned.
- N-Acetyl-D-glucosamine 6-phosphate + H2O -> Acetate + D-Glucosamine 6-phosphate in the cytosol. N-acetylglucosamine-6-phosphate deacetylase (EC 3.5.1.25), no gene assigned.
- D-Glucosamine 6-phosphate + H2O -> D-Fructose 6-phosphate + Ammonium in the cytosol. Glucosamine-6-phosphate deaminase (EC 3.5.99.6), encoded by WP_027962054.1 or WP_027962469.1.
- Adenosine + H2O -> Adenine + D-Ribose in the cytosol. Adenosine hydrolase (EC 3.2.2.8), encoded by WP_027961122.1.
- ATP + D-Ribose -> ADP + H+ + Alpha-D-Ribose 5-phosphate in the cytosol. Ribokinase (EC 2.7.1.15), encoded by WP_084286446.1.
- D-Glyceraldehyde + H+ + NADH <-> Glycerol + NAD+ in the cytosol. Alcohol dehydrogenase (glycerol) (EC 1.1.1.72), encoded by WP_027960548.1 or WP_027962192.1.
- ATP + Glycerol -> ADP + Glycerol 3-phosphate + H+ in the cytosol. Glycerol kinase (EC 2.7.1.30), encoded by WP_027960916.1 or WP_027962306.1.
- Glycerol 3-phosphate + NADP+ <-> Dihydroxyacetone phosphate + H+ + NADPH in the cytosol. Glycerol-3-phosphate dehydrogenase (NADP) (EC 1.1.1.94), encoded by WP_027961906.1.
- NAD+ + Butanol <-> Butanal + H+ + NADH in the cytosol. Alcohol dehydrogenase (butanol) (EC 1.1.1, 1.1.1.-), encoded by WP_027960548.1.
- Butanal + H2O + NAD+ -> Butyrate (n-C4:0) + 2 H+ + NADH in the cytosol. Aldehyde dehydrogenase (butanal, NAD), encoded by WP_051530214.1.
- Acetyl-CoA + Butyrate (n-C4:0) -> Acetate + Butanoyl-CoA in the cytosol. Acetyl-CoA:butyrate-CoA transferase (EC 2.8.3.8), encoded by (WP_027961143.1 and WP_027962759.1) or (WP_027962758.1 and WP_027962759.1).
- H2O + NAD+ + Phenylacetaldehyde <-> 2 H+ + NADH + Phenylacetic acid in the cytosol. Aldehyde dehydrogenase (phenylacetaldehyde, NAD) (EC 1.2.1.5), encoded by WP_051530214.1.
- H2O + NADP+ + Propanal -> 2 H+ + NADPH + Propionate (n-C3:0) in the cytosol. Aldehyde dehydrogenase (propanal, NADP), encoded by WP_027962326.1.
- Allantoate + 2 H+ + 2 H2O -> CO2 + 2 Ammonium + (-)-Ureidoglycolate in the cytosol. Allantoate amidohydrolase (EC 3.5.3.9), no gene assigned.
- D Arabinose <-> D-Ribulose in the cytosol. L-fucose isomerase (EC 5.3.1.3), encoded by WP_027960285.1.
- L-Arginine + H2O -> L-Citrulline + Ammonium in the cytosol. Arginine deiminase (EC 3.5.3.6), encoded by WP_027960624.1.
- H2O + Cyclic diguanosine monophosphate -> H+ + 5-Phosphoguanylyl(3->5)guanosine in the cytosol. 3,5-cyclic-nucleotide phosphodiesterase, encoded by WP_027960789.1 or WP_043487747.1 or WP_043488246.1 or WP_043488314.1 or WP_051530278.1 or WP_084286501.1.
- Cytidine + H2O -> Cytosine + D-Ribose in the cytosol. Cytidine hydrolase (EC 3.2.2.8), encoded by WP_027961122.1.
- Diacetylchitobiose-6-phosphate + H2O -> N-Acetyl-D-glucosamine + N-Acetyl-D-glucosamine 6-phosphate in the cytosol. Diacetylchitobiose-6-phosphate hydrolase, no gene assigned.
- D-tartrate -> H2O + Oxaloacetate in the cytosol. D(-)-tartrate dehydratase (EC 4.2.1.81), no gene assigned.
- H2O + Sucrose 6-phosphate -> D-Fructose + D-Glucose 6-phosphate in the cytosol. Beta-fructofuranosidase (EC 3.2.1.26), encoded by WP_027962795.1.
- ATP + D-Fructose -> ADP + D-Fructose 6-phosphate + H+ in the cytosol. Hexokinase (D-fructose:ATP) (EC 2.7.1.4), encoded by WP_027961344.1.
- D-Glucose 1-phosphate <-> D-Glucose 6-phosphate in the cytosol. Phosphoglucomutase (EC 5.4.2.5), encoded by WP_027960769.1 or WP_043488021.1.
- Formyl-CoA + Oxalate <-> Formate + Oxalyl-CoA in the cytosol. Formyl-CoA Transferase (EC 2.8.3.16), encoded by WP_027960761.1 or WP_027961944.1.
- ATP + D-Fructose 1-phosphate -> ADP + D-Fructose 1,6-bisphosphate + H+ in the cytosol. Fructose-1-phosphate kinase (EC 2.7.1.56), encoded by WP_027961353.1.
- Glycerol 2-phosphate + H2O -> Glycerol + Phosphate in the cytosol. Glycerol-2-phosphate phosphatase (EC 3.1.3.19), encoded by WP_027962030.1.
- D-Galactonate -> 2-Dehydro-3-deoxy-D-galactonate + H2O in the cytosol. Galactonate dehydratase (EC 4.2.1.6), encoded by WP_027960412.1 or WP_027960415.1.
- 2-Dehydro-3-deoxy-D-galactonate + ATP -> 2-Dehydro-3-deoxy-D-galactonate 6-phosphate + ADP + H+ in the cytosol. 2-dehydro-3-deoxygalactonokinase (EC 2.7.1.58), encoded by WP_027960414.1.
- Hydroxypyruvate <-> 2-Hydroxy-3-oxopropanoate in the cytosol. Hydroxypyruvate isomerase (EC 5.3.1.22), encoded by WP_027961304.1 or WP_027962301.1.
- 2-Hydroxy-3-oxopropanoate + H+ + NADH <-> (R)-Glycerate + NAD+ in the cytosol. Tartronate semialdehyde reductase (EC 1.1.1.60), encoded by WP_027962302.1 or WP_084286464.1.
- H+ + Hydroxypyruvate + NADH -> (R)-Glycerate + NAD+ in the cytosol. Hydroxypyruvate reductase (NADH) (EC 1.1.1.81), encoded by WP_027961121.1 or WP_027961395.1.
- H+ + Hydroxypyruvate + NADPH -> (R)-Glycerate + NADP+ in the cytosol. Hydroxypyruvate reductase (NADPH) (EC 1.1.1.81), encoded by WP_027961395.1.
- Acetyl-CoA + Hexanoate (n-C6:0) -> Acetate + Hexanoyl-CoA (n-C6:0CoA) in the cytosol. Acetyl-CoA:hexanoate-CoA transferase (EC 2.8.3.8), encoded by (WP_027961143.1 and WP_027962759.1) or (WP_027962758.1 and WP_027962759.1).
- H2O + L-Lactaldehyde + NAD+ -> 2 H+ + L-Lactate + NADH in the cytosol. Lactaldehyde dehydrogenase (EC 1.2.1.22), encoded by WP_027962192.1 or WP_051530214.1.
- H+ + L-Lactaldehyde + NADH <-> (S)-Propane-1,2-diol + NAD+ in the cytosol. Lacaldehyde reductase (S-propane-1,2-diol forming) (EC 1.1.1.77), encoded by WP_027960548.1.
- D-Malate + NAD+ -> CO2 + NADH + Pyruvate in the cytosol. Malate decarboxylating oxidoreductase (decarboxylating) (EC 1.1.1.83), encoded by WP_027961672.1.
- D-Mannonate + NAD+ <-> D-Fructuronate + H+ + NADH in the cytosol. Mannonate oxidoreductase (EC 1.1.1.57), encoded by WP_027961345.1.
- H2O + Maltoheptaose -> D-Glucose + Maltohexaose in the cytosol. Maltodextrin glucosidase (maltoheptaose) (EC 3.2.1.20), encoded by WP_027961365.1.
- D-Mannonate -> 2-Dehydro-3-deoxy-D-gluconate + H2O in the cytosol. D-mannonate hydrolyase (EC 4.2.1.8), no gene assigned.
- 2-Phosphoglycolate + H2O -> Glycolate + Phosphate in the cytosol. Phosphoglycolate phosphatase (EC 3.1.3.18), encoded by WP_027961347.1 or WP_027961882.1 or WP_027962604.1 or WP_043487706.1.
- Glycolate + Ubiquinone-8 -> Glyoxylate + Ubiquinol-8 in the cytosol. Glycolate oxidase, encoded by (WP_027962427.1 and WP_084286560.1) or (WP_027962426.1 and WP_027962427.1 and WP_084286560.1).
- Glycolate + Menaquinone 8 -> Glyoxylate + Menaquinol 8 in the cytosol. Glycolate oxidase, encoded by (WP_027962427.1 and WP_084286560.1) or (WP_027962426.1 and WP_027962427.1 and WP_084286560.1).
- 2-Demethylmenaquinone 8 + Glycolate -> 2-Demethylmenaquinol 8 + Glyoxylate in the cytosol. Glycolate oxidase, encoded by (WP_027962427.1 and WP_084286560.1) or (WP_027962426.1 and WP_027962427.1 and WP_084286560.1).
- D-Mannose 1-phosphate <-> D-Mannose 6-phosphate in the cytosol. Phosphomannomutase (EC 5.4.2.8), encoded by WP_027960364.1.
- 2-Deoxy-D-ribose 1-phosphate <-> 2-Deoxy-D-ribose 5-phosphate in the cytosol. Phosphopentomutase 2 (deoxyribose) (EC 5.4.2.7), no gene assigned.
- 2-Deoxy-D-ribose 5-phosphate -> Acetaldehyde + Glyceraldehyde 3-phosphate in the cytosol. Deoxyribose-phosphate aldolase (EC 4.1.2.4), encoded by WP_027961545.1.
- Acetaldehyde + H2O + NAD+ -> Acetate + 2 H+ + NADH in the cytosol. Aldehyde dehydrogenase (acetaldehyde, NAD) (EC 1.2.1.5), encoded by WP_027962196.1 or WP_027962326.1 or WP_051530214.1.
- Acetaldehyde + H2O + NADP+ -> Acetate + 2 H+ + NADPH in the cytosol. Aldehyde dehydrogenase (acetaldehyde, NADP) (EC 1.2.1.5), encoded by WP_027962326.1.
- H2O + Sucrose -> D-Fructose + D-Glucose in the cytosol. Sucrose hydrolyzing enzyme (EC 3.2.1.48), encoded by WP_027961365.1 or WP_027962795.1.
- H2O + Alpha,alpha'-Trehalose 6-phosphate -> Phosphate + Trehalose in the cytosol. Trehalose-phosphatase (EC 3.1.3.12), encoded by WP_027961541.1.
- UDPglucose <-> UDPgalactose in the cytosol. UDPglucose 4-epimerase (EC 5.1.3.2), encoded by WP_027961747.1 or WP_027961809.1 or WP_027962050.1 or WP_027962911.1.
- H2O + UDP-D-glucuronate -> D-Glucuronate 1-phosphate + 2 H+ + UMP in the periplasm. UDP-D-glucuronate pyrophosphohydrolase (periplasm), no gene assigned.
- H2O + Uridine -> D-Ribose + Uracil in the cytosol. Uridine hydrolase (EC 3.2.2.3), encoded by WP_027961122.1.

Genes: WP_051530345.1, WP_027961750.1, WP_027960840.1, WP_027962758.1, WP_027962759.1, WP_027960218.1, WP_027961122.1, WP_027960548.1, WP_027962192.1, WP_051530214.1, WP_027962196.1, WP_027962326.1, WP_027960285.1, WP_027960624.1, WP_027961143.1, WP_027960789.1, WP_043487747.1, WP_043488246.1, WP_043488314.1, WP_051530278.1, WP_084286501.1, WP_027960414.1, WP_027960415.1, WP_027961545.1, WP_027962795.1, WP_027960761.1, WP_027961944.1, WP_027961353.1, WP_027962030.1, WP_027961906.1, WP_027962054.1, WP_027962469.1, WP_027960412.1, WP_027962427.1, WP_084286560.1, WP_027962426.1, WP_027960916.1, WP_027962306.1, WP_027962251.1, WP_027961344.1, WP_027961304.1, WP_027962301.1, WP_027961121.1, WP_027961395.1, WP_027961672.1, WP_027961345.1, WP_027961864.1, WP_027961868.1, WP_027961867.1, WP_027960352.1, WP_027961042.1, WP_027961866.1, WP_027961365.1, WP_027961347.1, WP_027961882.1, WP_027962604.1, WP_043487706.1, WP_027960769.1, WP_043488021.1, WP_027960364.1, WP_027961541.1, WP_027961025.1, WP_027961542.1, WP_084286446.1, WP_027962302.1, WP_084286464.1, WP_027961747.1, WP_027961809.1, WP_027962050.1, WP_027962911.1

Subsystem: Alternate Carbon Metabolism